# Base excision repair - Mycolicibacterium phocaicum
KEGG pathway mphu03410
Organism: Mycolicibacterium phocaicum (Prokaryotes > Bacteria > Actinomycetota > Mycolicibacterium)
Derived from the reference map by orthology, which does not show that the pathway is active here.
Class: Genetic Information Processing > Replication and repair

Base excision repair (BER) is the predominant DNA damage repair pathway for the processing of small base lesions, derived from oxidation and alkylation damages. BER is normally defined as DNA repair initiated by lesion-specific DNA glycosylases and completed by either of the two sub-pathways: short-patch BER where only one nucleotide is replaced and long-patch BER where 2-13 nucleotides are replaced. Each sub-pathway of BER relies on the formation of protein complexes that assemble at the site of the DNA lesion and facilitate repair in a coordinated fashion. This process of complex formation appears to provide an increase in specificity and efficiency to the BER pathway, thereby facilitating the maintenance of genome integrity by preventing the accumulation of highly toxic repair intermediates.

## Genes
- nth (MPHO_41830): endonuclease III [K10773; EC 3.2.2.-, 4.2.99.18]
- ung (MPHO_15030): uracil-DNA glycosylase [K03648; EC 3.2.2.27]
- mutY (MPHO_42890): adenine DNA glycosylase [K03575; EC 3.2.2.31]
- MPHO_04000: putative 3-methyladenine DNA glycosylase [K03652; EC 3.2.2.21]
- fpg (MPHO_14860): formamidopyrimidine-DNA glycosylase [K10563; EC 3.2.2.23, 4.2.99.18]
- MPHO_28220: putative formamidopyrimidine-DNA glycosylase [K10563; EC 3.2.2.23, 4.2.99.18]
- MPHO_53540: endonuclease VIII [K05522; EC 3.2.2.-, 4.2.99.18]
- MPHO_20850: formamidopyrimidine-DNA glycosylase [K05522; EC 3.2.2.-, 4.2.99.18]
- MPHO_22950: DNA-3-methyladenine glycosylase [K13529; EC 3.2.2.21]
- tag (MPHO_24580): DNA-3-methyladenine glycosylase I [K01246; EC 3.2.2.20]
- MPHO_23890: uracil-DNA glycosylase [K21929; EC 3.2.2.27]
- xth (MPHO_45490): exodeoxyribonuclease III [K01142; EC 3.1.11.2]
- MPHO_52720: putative exodeoxyribonuclease [K01142; EC 3.1.11.2]
- MPHO_01360: exodeoxyribonuclease III [K01142; EC 3.1.11.2]
- MPHO_48160: deoxyribonuclease IV [K01151; EC 3.1.21.2]
- ligA (MPHO_15770): DNA ligase A [K01972; EC 6.5.1.2]
